A KEGG organism pathway
Organism: Aeribacillus composti (Prokaryotes > Bacteria > Bacilli > Aeribacillus)
Derived from the reference map by orthology, which does not show that the pathway is active here.

## Reaction sequence 1
Step 1: L-Arginine => Agmatine. L-Arginine <=> Agmatine + CO2 (R00566, EC 4.1.1.19). Catalysed by arginine decarboxylase: RI196_08075.
Step 2: Agmatine => Putrescine. Agmatine + H2O <=> Putrescine + Urea (R01157, EC 3.5.3.11). Catalysed by agmatinase: speB (RI196_17690).
Step 3: New starting compound: S-Adenosyl-L-methionine => S-Adenosylmethioninamine. S-Adenosyl-L-methionine + H+ <=> S-Adenosylmethioninamine + CO2 (R00178, EC 4.1.1.50). Catalysed by S-adenosylmethionine decarboxylase: speD (RI196_13795).
Step 4: S-Adenosylmethioninamine + Putrescine => Spermidine. S-Adenosylmethioninamine + Putrescine <=> 5'-Methylthioadenosine + Spermidine (R01920, EC 2.5.1.16). Catalysed by spermidine synthase: speE (RI196_17695), speE (RI196_17795).

## Reaction sequence 2
Step 1: L-Glutamate => L-Glutamyl 5-phosphate. ATP + L-Glutamate <=> ADP + L-Glutamyl 5-phosphate (R00239, EC 2.7.2.11). Catalysed by glutamate 5-kinase: proB (RI196_15190).
Step 2: L-Glutamyl 5-phosphate => L-Glutamate 5-semialdehyde. L-Glutamate 5-semialdehyde + Orthophosphate + NADP+ <=> L-Glutamyl 5-phosphate + NADPH + H+ (R03313, EC 1.2.1.41). Catalysed by glutamate-5-semialdehyde dehydrogenase: RI196_15185.
Step 3: L-Glutamate 5-semialdehyde <=> (S)-1-Pyrroline-5-carboxylate. L-Glutamate 5-semialdehyde <=> (S)-1-Pyrroline-5-carboxylate + H2O (R03314). Non-enzymatic.
Step 4: (S)-1-Pyrroline-5-carboxylate <=> L-Proline. L-Proline + NADP+ <=> (S)-1-Pyrroline-5-carboxylate + NADPH + H+ (R01251, EC 1.5.1.2). Catalysed by pyrroline-5-carboxylate reductase: proC (RI196_12195).

## Further reactions
- N4-Acetylaminobutanal => 4-Acetamidobutanoate. N4-Acetylaminobutanal + NAD+ + H2O <=> 4-Acetamidobutanoate + NADH + H+ (R05050, EC 1.2.1.3). Catalysed by aldehyde dehydrogenase (NAD+): RI196_14795, RI196_08415, RI196_08625, RI196_09750.
- (S)-1-Pyrroline-5-carboxylate <=> L-Proline. L-Proline + NAD+ <=> (S)-1-Pyrroline-5-carboxylate + NADH + H+ (R01248, EC 1.5.1.2). Catalysed by pyrroline-5-carboxylate reductase: proC.
- 4-Guanidinobutanamide => 4-Guanidinobutanoate. 4-Guanidinobutanamide + H2O <=> 4-Guanidinobutanoate + Ammonia (R03180, EC 3.5.1.4). Catalysed by amidase: RI196_09035, RI196_09810.
- 4-Aminobutyraldehyde => 4-Aminobutanoate. 4-Aminobutyraldehyde + NADP+ + H2O <=> 4-Aminobutanoate + NADPH + H+ (R01986, EC 1.2.1.3). Catalysed by aldehyde dehydrogenase (NAD+): RI196_14795, RI196_08415, RI196_08625, RI196_09750.
- 4-Aminobutyraldehyde => 4-Aminobutanoate. 4-Aminobutyraldehyde + NAD+ + H2O <=> 4-Aminobutanoate + NADH + H+ (R02549, EC 1.2.1.3). Catalysed by aldehyde dehydrogenase (NAD+): RI196_14795, RI196_08415, RI196_08625, RI196_09750.
- Creatinine <=> Creatine. Creatinine + H2O <=> Creatine (R01884, EC 3.5.2.10). Catalysed by creatinine amidohydrolase: RI196_07485.
- Creatinine => N-Methylhydantoin. Creatinine + H2O <=> N-Methylhydantoin + Ammonia (R02922, EC 3.5.4.21). Catalysed by cytosine/creatinine deaminase: RI196_07500, RI196_07505.
- L-1-Pyrroline-3-hydroxy-5-carboxylate => Hydroxyproline. Hydroxyproline + NAD+ <=> L-1-Pyrroline-3-hydroxy-5-carboxylate + NADH + H+ (R03291, EC 1.5.1.2). Catalysed by pyrroline-5-carboxylate reductase: proC.
- L-1-Pyrroline-3-hydroxy-5-carboxylate => Hydroxyproline. Hydroxyproline + NADP+ <=> L-1-Pyrroline-3-hydroxy-5-carboxylate + NADPH + H+ (R03293, EC 1.5.1.2). Catalysed by pyrroline-5-carboxylate reductase: proC.
- L-erythro-4-Hydroxyglutamate => (4R)-4-Hydroxy-2-oxoglutarate. L-erythro-4-Hydroxyglutamate + 2-Oxoglutarate <=> (4R)-4-Hydroxy-2-oxoglutarate + L-Glutamate (R05052, EC 2.6.1.1). Catalysed by aspartate aminotransferase: RI196_11515.
- L-erythro-4-Hydroxyglutamate => (4R)-4-Hydroxy-2-oxoglutarate. D-Aspartate + (4R)-4-Hydroxy-2-oxoglutarate <=> Oxaloacetate + L-erythro-4-Hydroxyglutamate (R05053, EC 2.6.1.21). Catalysed by D-alanine transaminase: dat (RI196_06540).

The pathway described above: Arginine and proline metabolism - Aeribacillus composti
KEGG pathway acop00330
Class: Metabolism > Amino acid metabolism

## Modules complete in this genome
- Polyamine biosynthesis, arginine => agmatine => putrescine => spermidine (M00133)
- Proline biosynthesis, glutamate => proline (M00015)
